LPS lipid A biosynthesis in Pseudochryseolinea flava

Class: Bacterial outer membrane biogenesis. Proteins placed by automatic annotation (unreviewed entries).

Member: UDP-3-O-(3-hydroxymyristoyl)glucosamine N-acyltransferase (EC 2.3.1.191). Genes: lpxD (DQQ10_22485, A0A364XXS0)
  a UDP-3-O-[(3R)-3-hydroxyacyl]-alpha-D-glucosamine + a (3R)-hydroxyacyl-[ACP] = a UDP-2-N,3-O-bis[(3R)-3-hydroxyacyl]-alpha-D-glucosamine + holo-[ACP] + H(+) [RHEA:53836]
